Target: Pes1
Organism: Rattus norvegicus (translated from human by orthology)
Evidence: text mining, prediction, high-throughput screens or automatic expansion of pathway diagrams; not curated as such by hand
Identifier: A0A8I5XVD4

Text-mined or predicted regulation:
Esr2 induces transcription of Pes1 [ExTRI; PMID 22820289]
Transcription factors without a cited paper, each regulates transcription of Pes1: A0A8I5ZMQ8, Ets1 [PAZAR, DoRothEA confidence D]; Arid2, Foxj2 [ReMap, DoRothEA confidence D]; E2f4 [ARACNe-GTEx, PAZAR, DoRothEA confidence D]; Esr1, Max [ENCODE-proximal]; Mitf [HOCOMOCO, JASPAR, PAZAR, DoRothEA confidence C]